IMP biosynthesis via salvage pathway in Actinomadura madurae

Class: Purine metabolism. Proteins placed by automatic annotation (unreviewed entries).

Sub-pathway: IMP from hypoxanthine
Step 1 of 1: hypoxanthine phosphoribosyltransferase (EC 2.4.2.8). Genes: SAMN04489713_104236 (A0A1I5EQK7)
  GMP + diphosphate = guanine + 5-phospho-alpha-D-ribose 1-diphosphate [RHEA:25424]
  IMP + diphosphate = hypoxanthine + 5-phospho-alpha-D-ribose 1-diphosphate [RHEA:17973]
